Molybdopterin biosynthesis in Tabrizicola oligotrophica

Class: Cofactor biosynthesis. Proteins placed by automatic annotation (unreviewed entries).

Member: molybdopterin synthase (EC 2.8.1.12). Genes: G4Z14_06275 (A0A6M0QTX1)
  2 [molybdopterin-synthase sulfur-carrier protein]-C-terminal-Gly-aminoethanethioate + cyclic pyranopterin phosphate + H2O = molybdopterin + 2 [molybdopterin-synthase sulfur-carrier protein]-C-terminal Gly-Gly + 2 H(+) [RHEA:26333]
Member: molybdopterin molybdotransferase (EC 2.10.1.1). Genes: G4Z14_13390 (A0A6M0QXX1)
  adenylyl-molybdopterin + molybdate = Mo-molybdopterin + AMP + H(+) [RHEA:35047]
Member: GTP 3',8-cyclase (EC 4.1.99.22). Genes: moaA (G4Z14_03395, A0A6M0QPC4)
  GTP + AH2 + S-adenosyl-L-methionine = (8S)-3',8-cyclo-7,8-dihydroguanosine 5'-triphosphate + 5'-deoxyadenosine + L-methionine + A + H(+) [RHEA:49576]
Member: cyclic pyranopterin monophosphate synthase (EC 4.6.1.17). Genes: moaC (G4Z14_13385, A0A6M0QWC5)
  (8S)-3',8-cyclo-7,8-dihydroguanosine 5'-triphosphate = cyclic pyranopterin phosphate + diphosphate [RHEA:49580]
Other members. Genes: G4Z14_00240 (A0A6M0QPQ1)
